Organism: Botrimarina colliarenosi. Proteins placed by automatic annotation (unreviewed entries).

Sub-pathway: L-homoserine from L-aspartate
Step 1 of 3: aspartate kinase (EC 2.7.2.4). Genes: lysC (Pla108_34320, A0A5C6A7D2)
  L-aspartate + ATP = 4-phospho-L-aspartate + ADP [RHEA:23776]
Step 2 of 3: aspartate-semialdehyde dehydrogenase (EC 1.2.1.11). Genes: asd (Pla108_20690, A0A5C6AFF4)
  L-aspartate 4-semialdehyde + phosphate + NADP(+) = 4-phospho-L-aspartate + NADPH + H(+) [RHEA:24284]
Step 3 of 3: homoserine dehydrogenase (EC 1.1.1.3). Genes: hom (Pla108_34360, A0A5C6A8D9)
  L-homoserine + NADP(+) = L-aspartate 4-semialdehyde + NADPH + H(+) [RHEA:15761]

Sub-pathway: L-methionine from L-homocysteine (MetH route)
Step 1 of 1: methionine synthase (EC 2.1.1.13). Genes: metH (Pla108_01270, A0A5C6AGM4)
  (6S)-5-methyl-5,6,7,8-tetrahydrofolate + L-homocysteine = (6S)-5,6,7,8-tetrahydrofolate + L-methionine [RHEA:11172]

Pathway: L-methionine biosynthesis via de novo pathway (amino-acid biosynthesis) in Botrimarina colliarenosi.
